Nicotinate and nicotinamide metabolism - Aquipseudomonas campi
KEGG pathway pcam00760
Organism: Aquipseudomonas campi (Prokaryotes > Bacteria > other Gammaproteobacteria > Aquipseudomonas)
Genes are placed on KEGG's reference pathway by orthology. The organism may not use every step.
Class: Metabolism > Metabolism of cofactors and vitamins

## NAD biosynthesis, aspartate => quinolinate => NAD (module M00115, complete in this genome)
1. L-Aspartate => Iminoaspartate. L-Aspartate + Oxygen <=> Iminoaspartate + Hydrogen peroxide (R00481, EC 1.4.3.16). Catalysed by L-aspartate oxidase: nadB (HNE05_11530).
2. Iminoaspartate => Quinolinate. Quinolinate + 2 H2O + Orthophosphate <=> Iminoaspartate + Glycerone phosphate (R04292, EC 2.5.1.72). Catalysed by quinolinate synthase: nadA (HNE05_11815).
3. Quinolinate => Nicotinate D-ribonucleotide. Nicotinate D-ribonucleotide + Diphosphate + CO2 <=> Quinolinate + 5-Phospho-alpha-D-ribose 1-diphosphate (R03348, EC 2.4.2.19). Catalysed by nicotinate-nucleotide pyrophosphorylase (carboxylating): HNE05_02010.
4. Nicotinate D-ribonucleotide <=> Deamino-NAD+. ATP + Nicotinate D-ribonucleotide <=> Diphosphate + Deamino-NAD+ (R03005, EC 2.7.7.18). Catalysed by nicotinate-nucleotide adenylyltransferase: nadD (HNE05_14950).
5. Deamino-NAD+ => NAD+. ATP + Deamino-NAD+ + Ammonia <=> AMP + Diphosphate + NAD+ (R00189, EC 6.3.1.5). Catalysed by NAD+ synthase: nadE (HNE05_09740).

## Further reactions
- Succinate semialdehyde => Succinate. Succinate semialdehyde + NAD+ + H2O <=> Succinate + NADH + H+ (R00713, EC 1.2.1.16). Catalysed by succinate-semialdehyde dehydrogenase / glutarate-semialdehyde dehydrogenase: gabD (HNE05_17180).
- Succinate semialdehyde => Succinate. Succinate semialdehyde + NADP+ + H2O <=> Succinate + NADPH + H+ (R00714, EC 1.2.1.16, 1.2.1.79). Catalysed by succinate-semialdehyde dehydrogenase / glutarate-semialdehyde dehydrogenase: gabD.
- Nicotinate D-ribonucleotide => Nicotinate D-ribonucleoside. Nicotinate D-ribonucleotide + H2O <=> Nicotinate D-ribonucleoside + Orthophosphate (R03346, EC 3.1.3.5). Catalysed by 5'-nucleotidase: HNE05_07480; 5'/3'-nucleotidase: surE (HNE05_12835).
- Deamino-NAD+ => Nicotinate D-ribonucleotide. Deamino-NAD+ + H2O <=> AMP + Nicotinate D-ribonucleotide (R03004, EC 3.6.1.22, 3.6.1.9). Catalysed by NAD+ diphosphatase: nudC (HNE05_06125); nucleoside triphosphate diphosphatase: mazG (HNE05_03970).
- NAD+ => Nicotinamide D-ribonucleotide. NAD+ + H2O <=> AMP + Nicotinamide D-ribonucleotide (R00103, EC 3.6.1.22, 3.6.1.9). Catalysed by NAD+ diphosphatase: nudC; nucleoside triphosphate diphosphatase: mazG.
- Nicotinamide D-ribonucleotide <=> NAD+. ATP + Nicotinamide D-ribonucleotide <=> Diphosphate + NAD+ (R00137, EC 2.7.7.18). Catalysed by nicotinate-nucleotide adenylyltransferase: nadD.
- NAD+ => NADP+. ATP + NAD+ <=> ADP + NADP+ (R00104, EC 2.7.1.23). Catalysed by NAD+ kinase: HNE05_10150.
- NAD+ <=> NADP+. NADPH + NAD+ <=> NADP+ + NADH (R00112, EC 1.6.1.1). Catalysed by NAD(P) transhydrogenase: sthA (HNE05_05665).
- NAD+ => Nicotinamide. NAD+ + Histone N6-acetyl-L-lysine + H2O <=> Nicotinamide + Histone-L-lysine + O-Acetyl-ADP-ribose + H+ (R10633, EC 2.3.1.286). Catalysed by NAD-dependent protein deacetylase/lipoamidase: HNE05_10460.
- NAD+ => Nicotinamide. NAD+ + Protein N6-acetyl-L-lysine + H2O <=> Nicotinamide + Protein lysine + O-Acetyl-ADP-ribose + H+ (R10634, EC 2.3.1.286). Catalysed by NAD-dependent protein deacetylase/lipoamidase: HNE05_10460.
- NAD+ <=> NADP+. NADPH + NAD+ + H+ <=> NADP+ + NADH + H+ (R13176, EC 7.1.1.1). Catalysed by proton-translocating NAD(P)+ transhydrogenase subunit alpha: HNE05_17270, HNE05_17275; proton-translocating NAD(P)+ transhydrogenase subunit beta: HNE05_17280.
- Nicotinamide D-ribonucleotide => Nicotinate D-ribonucleotide. Nicotinamide D-ribonucleotide + H2O <=> Nicotinate D-ribonucleotide + Ammonia (R02322, EC 3.5.1.42). Catalysed by nicotinamide-nucleotide amidase: HNE05_12800.
- Nicotinamide D-ribonucleotide => Nicotinamide-beta-riboside. Nicotinamide D-ribonucleotide + H2O <=> Nicotinamide-beta-riboside + Orthophosphate (R02323, EC 3.1.3.5). Catalysed by 5'-nucleotidase: HNE05_07480; 5'/3'-nucleotidase: surE.

## Modules complete in this genome
- NAD biosynthesis, aspartate => quinolinate => NAD (M00115)
